L-cysteine biosynthesis in Colletotrichum fioriniae PJ7

Class: Amino-acid biosynthesis. Proteins placed by automatic annotation (unreviewed entries).

Sub-pathway: L-cysteine from L-homocysteine and L-serine
Step 1 of 2: cystathionine beta-synthase (EC 4.2.1.22). Genes: CFIO01_02868 (A0A010R025)
  L-homocysteine + L-serine = L,L-cystathionine + H2O [RHEA:10112]
